# Ubiquinone and other terpenoid-quinone biosynthesis - Desulfofustis limnaeus
KEGG pathway dlm00130
Organism: Desulfofustis limnaeus (Prokaryotes > Bacteria > Thermodesulfobacteriota > Desulfofustis)
Derived from the reference map by orthology, which does not show that the pathway is active here.
Class: Metabolism > Metabolism of cofactors and vitamins

Menaquinone biosynthesis, futalosine pathway (module M00930, partly present):
1) Chorismate => 3-[(1-Carboxyvinyl)oxy]benzoate. Chorismate <=> 3-[(1-Carboxyvinyl)oxy]benzoate + H2O (R10666, EC 4.2.1.151). Catalysed by chorismate dehydratase: mqnA (DPPLL_14020).
2) 3-[(1-Carboxyvinyl)oxy]benzoate => 6-Amino-6-deoxyfutalosine. S-Adenosyl-L-methionine + 3-[(1-Carboxyvinyl)oxy]benzoate + H2O <=> 6-Amino-6-deoxyfutalosine + L-Methionine + HCO3- (R10667, EC 2.5.1.120). Catalysed by aminodeoxyfutalosine synthase: mqnE (DPPLL_14000).
3) 6-Amino-6-deoxyfutalosine => Futalosine. Reaction R10695. No gene is listed for this step.
4) Futalosine => Dehypoxanthine futalosine. Futalosine + H2O <=> Dehypoxanthine futalosine + Hypoxanthine (R08587, EC 3.2.2.26). Catalysed by futalosine hydrolase: mqnB (DPPLL_07990).
5) Dehypoxanthine futalosine => Cyclic dehypoxanthine futalosine. Dehypoxanthine futalosine + S-Adenosyl-L-methionine <=> Cyclic dehypoxanthine futalosine + 5'-Deoxyadenosine + L-Methionine (R08588, EC 1.21.98.1). Catalysed by cyclic dehypoxanthinyl futalosine synthase: mqnC (DPPLL_14010).
6) Cyclic dehypoxanthine futalosine => 1,4-Dihydroxy-6-naphthoate. Cyclic dehypoxanthine futalosine <=> 1,4-Dihydroxy-6-naphthoate + Glycerone (R08589, EC 4.1.99.29). Catalysed by 5,8-dihydroxy-2-naphthoate synthase: mqnD (DPPLL_08000).

Further reactions:
  4-Hydroxybenzoate + all-trans-Polyprenyl diphosphate => 4-Hydroxy-3-polyprenylbenzoate. all-trans-Polyprenyl diphosphate + 4-Hydroxybenzoate <=> 4-Hydroxy-3-polyprenylbenzoate + Diphosphate (R05000, EC 2.5.1.39). Catalysed by 4-hydroxybenzoate polyprenyltransferase: DPPLL_14040.
  2-Methoxy-6-all-trans-polyprenyl-1,4-benzoquinol => 5-Methoxy-2-methyl-3-(all-trans-polyprenyl)benzene-1,4-diol. S-Adenosyl-L-methionine + 2-Methoxy-6-all-trans-polyprenyl-1,4-benzoquinol <=> S-Adenosyl-L-homocysteine + 5-Methoxy-2-methyl-3-(all-trans-polyprenyl)benzene-1,4-diol (R09737, EC 2.1.1.201). Catalysed by demethylmenaquinone methyltransferase / 2-methoxy-6-polyprenyl-1,4-benzoquinol methylase: menG (DPPLL_11410).
  Demethylmenaquinol => Menaquinol. Demethylmenaquinol + S-Adenosyl-L-methionine <=> Menaquinol + S-Adenosyl-L-homocysteine (R09736, EC 2.1.1.163). Catalysed by demethylmenaquinone methyltransferase / 2-methoxy-6-polyprenyl-1,4-benzoquinol methylase: menG.
  4-Hydroxy-3-polyprenylbenzoate => 2-Polyprenylphenol. 2-Polyprenylphenol + CO2 <=> 4-Hydroxy-3-polyprenylbenzoate (R04985, EC 4.1.1.98). Catalysed by flavin prenyltransferase: ubiX (DPPLL_14030).
  Phylloquinone => Phylloquinol. Phylloquinone + NADH + H+ <=> Phylloquinol + NAD+ (R03816, EC 1.6.5.2). Catalysed by NAD(P)H dehydrogenase (quinone): DPPLL_09720.
  Menaquinone => Menaquinol. Menaquinone + H+ + NADH <=> Menaquinol + NAD+ (R02964, EC 1.6.5.2). Catalysed by NAD(P)H dehydrogenase (quinone): DPPLL_09720.
  2-Polyprenyl-6-methoxy-1,4-benzoquinone + S-Adenosyl-L-methionine <=> 2-Polyprenyl-3-methyl-6-methoxy-1,4-benzoquinone + S-Adenosyl-L-homocysteine (R08774). Catalysed by demethylmenaquinone methyltransferase / 2-methoxy-6-polyprenyl-1,4-benzoquinol methylase: menG.
